Organism: Actinidia chinensis
Source: MapMan bin assignment (PLAZA 5.0)

Genes assigned to this bin (7):
Actinidia38077, Actinidia27888, Actinidia16463, Actinidia36572, Actinidia17810, Actinidia03807, Actinidia00535

MapMan bin: Vesicle trafficking > Golgi-ER retrograde trafficking > protein cargo receptor activities > membrane protein cargo receptor (RER1)
Identifier: 22.2.2.5
Parent bin: Vesicle trafficking > Golgi-ER retrograde trafficking > protein cargo receptor activities
